Minicystis-rosea (paromita98/RECONSTRUCTION-OF-GENOME-SCALE-METABOLIC-MODEL): cholesterol degradation to androstenedione III (anaerobic)
Organism: Minicystis rosea
22 reactions.

- NAD + DHA <-> H+ + NADH + Androstenedione in the cytosol. 3beta-Hydroxyandrost-5-en-17-one:NAD+ 3-oxidoreductase/delta5-delta-4 isomerase (EC 1.1.1.145), no gene assigned. KEGG R01837; MetaNetX MNXR107198.
- NADP + DHA <-> H+ + NADPH + Androstenedione in the cytosol. 3beta-Hydroxyandrost-5-en-17-one:NADP+ 3-oxidoreductase (EC 1.1.1.145), no gene assigned.
- NAD + Pregnenolone <-> H+ + NADH + Progesterone in the cytosol. Pregnenolone:NAD+ 3-oxidoreductase (EC 1.1.1.145), no gene assigned. KEGG R02216; MetaNetX MNXR107382.
- NADP + Pregnenolone <-> H+ + NADPH + Progesterone in the cytosol. Pregnenolone:NADP+ 3-oxidoreductase (EC 1.1.1.145), no gene assigned.
- H+ + NADH + Testosterone <-> NAD + Androstenediol in the cytosol. Testosterone delta5-delat4-isomerase (EC 1.1.1.145), no gene assigned. KEGG R02499; MetaNetX MNXR107545.
- H+ + NADPH + Testosterone <-> NADP + Androstenediol in the cytosol. Testosterone delta5-delat4-isomerase (EC 1.1.1.145), no gene assigned.
- H+ + NADH + Cortisol <-> NAD + 11beta,17alpha,21-Trihydroxypregnenolone in the cytosol. Cortisol delta5-delat4-isomerase (EC 1.1.1.145), no gene assigned. KEGG R02840; MetaNetX MNXR107768.
- H+ + NADPH + Cortisol <-> NADP + 11beta,17alpha,21-Trihydroxypregnenolone in the cytosol. Cortisol delta5-delat4-isomerase (EC 1.1.1.145), no gene assigned.
- NAD + 3beta-Hydroxy-delta5-steroid <-> H+ + NADH + 3-Oxo-delta5-steroid in the cytosol. 3beta-Hydroxy-delta5-steroid:NAD+ 3-oxidoreductase (EC 1.1.1.145), no gene assigned. KEGG R03176; MetaNetX MNXR108004.
- 3-Oxo-delta5-steroid <-> 3-Oxo-delta4-steroid in the cytosol. 3-Oxo-delta5-steroid delta5-delat4-isomerase (EC 5.3.3.1), no gene assigned. KEGG R02644; MetaNetX MNXR107639.
- NAD + 17alpha-Hydroxypregnenolone <-> H+ + NADH + 17alpha-Hydroxyprogesterone in the cytosol. 17alpha-Hydroxypregnenolone:NAD+ 3-oxidoreductase (EC 1.1.1.145), no gene assigned. KEGG R03327; MetaNetX MNXR108096.
- NADP + 17alpha-Hydroxypregnenolone <-> H+ + NADPH + 17alpha-Hydroxyprogesterone in the cytosol. 17alpha-Hydroxypregnenolone:NADP+ 3-oxidoreductase (EC 1.1.1.145), no gene assigned.
- NAD + 21-Hydroxypregnenolone <-> H+ + NADH + DOC in the cytosol. 21-Hydroxypregnenolone:NAD+ 3-oxidoreductase (EC 1.1.1.145), no gene assigned. KEGG R04163; MetaNetX MNXR108701.
- NADP + 21-Hydroxypregnenolone <-> H+ + NADPH + DOC in the cytosol. 21-Hydroxypregnenolone:NADP+ 3-oxidoreductase (EC 1.1.1.145), no gene assigned.
- H+ + NADH + 4-Androsten-16alpha-ol-3,17-dione <-> NAD + 16alpha-Hydroxydehydroepiandrosterone in the cytosol. 16alpha-Hydroxyandrost-4-ene-3,17-dione delta5-delat4-isomerase (EC 1.1.1.145), no gene assigned. KEGG R04678; MetaNetX MNXR109040.
- H+ + NADPH + 4-Androsten-16alpha-ol-3,17-dione <-> NADP + 16alpha-Hydroxydehydroepiandrosterone in the cytosol. 16alpha-Hydroxyandrost-4-ene-3,17-dione delta5-delat4-isomerase (EC 1.1.1.145), no gene assigned.
- H+ + NADH + Cortodoxone <-> NAD + 17alpha,21-Dihydroxypregnenolone in the cytosol. 11-Deoxycortisol delta5-delat4-isomerase (EC 1.1.1.145), no gene assigned. KEGG R04849; MetaNetX MNXR109163.
- H+ + NADPH + Cortodoxone <-> NADP + 17alpha,21-Dihydroxypregnenolone in the cytosol. 11-Deoxycortisol delta5-delat4-isomerase (EC 1.1.1.145), no gene assigned.
- (2S)-2-Methylacyl-CoA <-> (2R)-2-Methylacyl-CoA in the cytosol. (2S)-2-Methylacyl-CoA 2-epimerase (EC 5.1.99.4), no gene assigned. KEGG R04729; MetaNetX MNXR109085.
- Campesterol <-> Campest-4-en-3beta-ol in the cytosol. Delta5-3-ketosteroid isomerase (EC 5.3.3.1), no gene assigned. MetaNetX MNXR111066.
- (25R)-3alpha,7alpha-Dihydroxy-5beta-cholestanoyl-CoA <-> (25S)-3alpha,7alpha-Dihydroxy-5beta-cholestanoyl-CoA in the cytosol. 3alpha,7alpha-dihydroxy-5beta-cholestanoyl-CoA 25-epimerase (EC 5.1.99.4), no gene assigned. KEGG R08739; MetaNetX MNXR112243.
- 3 H+ + (25R)-3alpha,7alpha,12alpha-Trihydroxy-5beta-cholestan-26-oyl-CoA <-> (25S)-3alpha,7alpha,12alpha-Trihydroxy-5beta-cholestan-26-oyl-CoA in the cytosol. 3alpha,7alpha,12alpha-trihydroxy-5beta-cholestan-26-oyl-CoA25-epimerase (EC 5.1.99.4), no gene assigned. KEGG R08734; MetaNetX MNXR112240.